Organism: Pyxidicoccus fallax. Proteins placed by automatic annotation (unreviewed entries).

Sub-pathway: L-glutamate from L-proline
Step 1 of 2: proline dehydrogenase (EC 1.5.5.2). Genes: HG543_03885 (A0A848L4V3)
  L-proline + a quinone = (S)-1-pyrroline-5-carboxylate + a quinol + H(+) [RHEA:23784]
Step 2 of 2: L-glutamate gamma-semialdehyde dehydrogenase (EC 1.2.1.88). Genes: pruA (HG543_26170, A0A848LKR3)
  L-glutamate 5-semialdehyde + NAD(+) + H2O = L-glutamate + NADH + 2 H(+) [RHEA:30235]

Pathway: L-proline degradation into L-glutamate (amino-acid degradation) in Pyxidicoccus fallax.
